Organism: Clostridium celatum DSM 1785. Proteins placed by automatic annotation (unreviewed entries).

Sub-pathway: chorismate from D-erythrose 4-phosphate and phosphoenolpyruvate
Step 3 of 7: 3-dehydroquinate dehydratase (EC 4.2.1.10). Genes: aroQ (HMPREF0216_01938, L1QFS1)
  3-dehydroquinate = 3-dehydroshikimate + H2O [RHEA:21096]
Step 4 of 7: shikimate dehydrogenase (NADP(+)) (EC 1.1.1.25). Genes: aroE (HMPREF0216_01925, L1QEK7)
  shikimate + NADP(+) = 3-dehydroshikimate + NADPH + H(+) [RHEA:17737]
Step 6 of 7: 3-phosphoshikimate 1-carboxyvinyltransferase (EC 2.5.1.19). Genes: aroA (HMPREF0216_01921, L1QFG9)
  3-phosphoshikimate + phosphoenolpyruvate = 5-O-(1-carboxyvinyl)-3-phosphoshikimate + phosphate [RHEA:21256]

Not placed at a step:
Other members. Genes: HMPREF0216_01922 (L1QER5), HMPREF0216_01923 (L1QFQ8)

Pathway: chorismate biosynthesis (metabolic intermediate biosynthesis) in Clostridium celatum DSM 1785.
